# Protein biosynthesis > ribosome biogenesis > large ribosomal subunit (LSU) > LSU proteome > component RPL28

Organism: Setaria italica
Source: MapMan bin assignment (PLAZA 5.0)

Genes assigned to this bin (2):
- Seita.5G288600
- Seita.3G162800

Identifier: 17.1.2.1.29
Parent bin: Protein biosynthesis > ribosome biogenesis > large ribosomal subunit (LSU) > LSU proteome
